Organism: Parasphaerochaeta coccoides DSM 17374, genome GCF_000208385.1 (Spirochaetota); 7 of 8 orthologous groups of one pathway present.

- NtpA, Archaeal/vacuolar-type H+-ATPase catalytic subunit A/Vma1 (COG1155; EC 7.1.2.2): SPICO_RS03885 (WP_013739378.1, 603 aa)
- NtpB, Archaeal/vacuolar-type H+-ATPase subunit B/Vma2 (COG1156; EC 7.1.2.2): SPICO_RS03880 (WP_041395562.1, 463 aa)
- NtpI, Archaeal/vacuolar-type H+-ATPase subunit I/STV1 (COG1269; EC 7.1.2.2): SPICO_RS03905 (WP_013739382.1, 659 aa)
- NtpE, Archaeal/vacuolar-type H+-ATPase subunit E/Vma4 (COG1390; EC 7.1.2.2): SPICO_RS03890 (WP_013739379.1, 215 aa)
- NtpD, Archaeal/vacuolar-type H+-ATPase subunit D/Vma8 (COG1394; EC 7.1.2.2): SPICO_RS03875 (WP_013739376.1, 215 aa)
- NtpF, Archaeal/vacuolar-type H+-ATPase subunit F/Vma7 (COG1436; EC 7.1.2.2): SPICO_RS03895 (WP_013739380.1, 100 aa)
- NtpC, Archaeal/vacuolar-type H+-ATPase subunit C/Vma6 (COG1527; EC 7.1.2.2): SPICO_RS03910 (WP_013739383.1, 376 aa)
Not found in this genome: NtpH (COG2811)

Pathway or system: A/V-type ATP synthase.
